A KEGG organism pathway
Organism: Marinobacter sp. JH2 (Prokaryotes > Bacteria > other Gammaproteobacteria > Marinobacter)
Genes are placed on KEGG's reference pathway by orthology. The organism may not use every step.

Reaction sequence 1:
Step 1: Acetyl-CoA <=> Acetyl phosphate. Acetyl-CoA + Orthophosphate <=> CoA + Acetyl phosphate (R00230, EC 2.3.1.8). Catalysed by phosphate acetyltransferase: pta (MARI_08840).
Step 2: Acetyl phosphate <=> Acetate. ATP + Acetate <=> ADP + Acetyl phosphate (R00315, EC 2.7.2.1). Catalysed by acetate kinase: ackA (MARI_08850).

Further reactions:
  L-Cysteate => Taurine. L-Cysteate <=> Taurine + CO2 (R01682, EC 4.1.1.15). Catalysed by glutamate decarboxylase: panP (MARI_30660).
  L-Glutamate => 2-Oxoglutarate. L-Glutamate + NAD+ + H2O <=> 2-Oxoglutarate + Ammonia + NADH + H+ (R00243, EC 1.4.1.2). Catalysed by glutamate dehydrogenase: gdhB (MARI_15930).
  Taurine => 5-L-Glutamyl-taurine. (5-L-Glutamyl)-peptide + Taurine <=> Peptide + 5-L-Glutamyl-taurine (R01687, EC 2.3.2.2). Catalysed by gamma-glutamyltranspeptidase / glutathione hydrolase: ggt (MARI_07840).
  3-Sulfino-L-alanine => Hypotaurine. 3-Sulfino-L-alanine <=> Hypotaurine + CO2 (R02466, EC 4.1.1.15). Catalysed by glutamate decarboxylase: panP.

Compounds on the reference map, across all species:
Pyruvate; Acetyl-CoA; L-Glutamate; 2-Oxoglutarate; Acetate; L-Alanine; Acetaldehyde; Sulfite; L-Cysteine; Acetyl phosphate; Taurine; L-Cysteate; Hypotaurine; Sulfoacetaldehyde; 3-Sulfino-L-alanine; Cysteamine; Taurocyamine; N-Phosphotaurocyamine; Taurocholate; 2-Hydroxyethanesulfonate; 5-L-Glutamyl-taurine; Aminoacetaldehyde; Sulfoacetate; Sulfoacetyl-CoA

Name of this pathway: Taurine and hypotaurine metabolism - Marinobacter sp. JH2
KEGG pathway marj00430
Class: Metabolism > Metabolism of other amino acids

Modules complete in this genome:
  Phosphate acetyltransferase-acetate kinase pathway, acetyl-CoA => acetate (M00579)

Related pathways:
  Cysteine and methionine metabolism; Cyanoamino acid metabolism; Glutathione metabolism; Pyruvate metabolism; Sulfur metabolism
